A KEGG organism pathway
Organism: Gemmata massiliana (Prokaryotes > Bacteria > Planctomycetota > Gemmata)
Projected from a reference pathway through KEGG orthologs, so not all of it need apply to this organism.

Reactions:
  di-trans,poly-cis-Undecaprenyl diphosphate => di-trans,poly-cis-Undecaprenyl phosphate. di-trans,poly-cis-Undecaprenyl diphosphate + H2O <=> di-trans,poly-cis-Undecaprenyl phosphate + Orthophosphate (R05627, EC 3.6.1.27). Catalysed by undecaprenyl-diphosphatase: SOIL9_69400.

Name of this pathway: Teichoic acid biosynthesis - Gemmata massiliana
KEGG pathway gms00552
Class: Metabolism > Glycan biosynthesis and metabolism

Teichoic acids (TAs) are a class of cell surface glycopolymers found in the cell wall of Gram-positive bacteria. They are anionic polymers consisting of glycerol phosphate (GroP) or ribitol phosphate (RboP) repeat units linked by phosphodiester bonds. There are two types of teichoic acids: wall teichoic acid (WTA), which is attached to peptidoglycan by a disaccharide linkage unit, and lipoteichoic acid (LTA), which is attached to the plasma membrane by the Glc-DAG anchor. The repat units of both WTA and LTA may further be modified by glycosyl residues and/or D-alanine esters, generating structural variations.
